Guanine degradation in Franzmannia pantelleriensis

Class: Purine metabolism. Proteins placed by automatic annotation (unreviewed entries).

Sub-pathway: xanthine from guanine
Step 1 of 1: guanine deaminase (EC 3.5.4.3). Genes: SAMN05192555_101230 (A0A1G9EUN2)
  guanine + H2O + H(+) = xanthine + NH4(+) [RHEA:14665]
